Organism: Agaricus bisporus var. burnettii JB137-S8. Proteins placed by automatic annotation (unreviewed entries).

Sub-pathway: lanosterol from farnesyl diphosphate
Step 1 of 3: squalene synthase (EC 2.5.1.21). Genes: AGABI1DRAFT_21221 (K5XDT6)
  2 (2E,6E)-farnesyl diphosphate + NADH + H(+) = squalene + 2 diphosphate + NAD(+) [RHEA:32299]
  2 (2E,6E)-farnesyl diphosphate + NADPH + H(+) = squalene + 2 diphosphate + NADP(+) [RHEA:32295]
Step 2 of 3: squalene monooxygenase (EC 1.14.14.17). Genes: AGABI1DRAFT_69774 (K5X126)
  squalene + reduced [NADPH--hemoprotein reductase] + O2 = (S)-2,3-epoxysqualene + oxidized [NADPH--hemoprotein reductase] + H2O + H(+) [RHEA:25282]

Pathway: lanosterol biosynthesis (terpene metabolism) in Agaricus bisporus var. burnettii JB137-S8.
